# Teichoic acid biosynthesis - Luteolibacter luteus
KEGG pathway luo00552
Organism: Luteolibacter luteus (Prokaryotes > Bacteria > Verrucomicrobiota > Luteolibacter)
The steps and any description are KEGG's general ones. This genome's genes are matched to them by orthology.
Class: Metabolism > Glycan biosynthesis and metabolism

Reactions:
- di-trans,poly-cis-Undecaprenyl diphosphate => di-trans,poly-cis-Undecaprenyl phosphate. di-trans,poly-cis-Undecaprenyl diphosphate + H2O <=> di-trans,poly-cis-Undecaprenyl phosphate + Orthophosphate (R05627, EC 3.6.1.27). Catalysed by undecaprenyl-diphosphatase: HHL09_14000; undecaprenyl-diphosphatase: HHL09_18580.
- D-Alanine + (DAG)1 (Glc)2 (GlcNAc)1 (Gro)2 (*)1 (P)2 => (Ala)1 (DAG)1 (Glc)2 (GlcNAc)1 (Gro)2 (*)1 (P)2. ATP + D-Alanine + G13185 <=> AMP + Diphosphate + G13186 (R12812, EC 6.1.1.13). Catalysed by D-alanine--poly(phosphoribitol) ligase subunit 2: HHL09_16590.
- D-Alanine + (DAG)1 (Gal)2 (Glc)1 (Gro)2 (*)1 (P)2 => (Ala)1 (DAG)1 (Gal)2 (Glc)1 (Gro)2 (*)1 (P)2. ATP + D-Alanine + G13192 <=> AMP + Diphosphate + G13193 (R12904, EC 6.1.1.13). Catalysed by D-alanine--poly(phosphoribitol) ligase subunit 2: HHL09_16590.
- UDP-N-acetyl-D-glucosamine + di-trans,poly-cis-Undecaprenyl phosphate => N-Acetyl-alpha-D-glucosaminyl-diphospho-ditrans,octacis-undecaprenol. UDP-N-acetyl-D-glucosamine + di-trans,poly-cis-Undecaprenyl phosphate <=> N-Acetyl-alpha-D-glucosaminyl-diphospho-ditrans,octacis-undecaprenol + UMP (R12859, EC 2.7.8.33). Catalysed by UDP-GlcNAc:undecaprenyl-phosphate/decaprenyl-phosphate GlcNAc-1-phosphate transferase: HHL09_00385.
- N-Acetyl-alpha-D-glucosaminyl-diphospho-ditrans,octacis-undecaprenol + UDP-N-acetyl-D-mannosamine => N-Acetyl-beta-D-mannosaminyl-(1->4)-N-acetyl-alpha-D-glucosaminyl-diphospho-ditrans,octacis-undecaprenol. UDP-N-acetyl-D-mannosamine + N-Acetyl-alpha-D-glucosaminyl-diphospho-ditrans,octacis-undecaprenol <=> N-Acetyl-beta-D-mannosaminyl-(1->4)-N-acetyl-alpha-D-glucosaminyl-diphospho-ditrans,octacis-undecaprenol + UDP (R06129, EC 2.4.1.187). Catalysed by N-acetylglucosaminyldiphosphoundecaprenol N-acetyl-beta-D-mannosaminyltransferase: HHL09_14550.
- D-Alanine + alpha-Glycosylated WTA => (Ala)1 (Glc)1 (GlcNAc)1 (Gro)2 (ManNAc)1 (*)1 (P)2 (PP-Und)1. ATP + D-Alanine + alpha-Glycosylated WTA <=> AMP + Diphosphate + G13180 (R12863, EC 6.1.1.13). Catalysed by D-alanine--poly(phosphoribitol) ligase subunit 2: HHL09_16590.
- D-Alanine + beta-Glycosylated WTA => (Ala)1 (Glc)1 (GlcNAc)1 (Gro)1 (ManNAc)1 (Rib-ol)2 (*)1 (P)3 (PP-Und)1. ATP + D-Alanine + beta-Glycosylated WTA <=> AMP + Diphosphate + G13171 (R12867, EC 6.1.1.13). Catalysed by D-alanine--poly(phosphoribitol) ligase subunit 2: HHL09_16590.
- D-Alanine + alpha-O-GlcNAcylated WTA => (Ala)1 (GlcNAc)2 (Gro)2 (ManNAc)1 (Rib-ol)1 (*)1 (P)3 (PP-Und)1. ATP + D-Alanine + alpha-O-GlcNAcylated WTA <=> AMP + Diphosphate + G13175 (R12871, EC 6.1.1.13). Catalysed by D-alanine--poly(phosphoribitol) ligase subunit 2: HHL09_16590.
- D-Alanine + beta-O-GlcNAcylated WTA => (Ala)1 (GlcNAc)2 (Gro)2 (ManNAc)1 (Rib-ol)1 (*)1 (P)3 (PP-Und)1. ATP + D-Alanine + beta-O-GlcNAcylated WTA <=> AMP + Diphosphate + G13177 (R12873, EC 6.1.1.13). Catalysed by D-alanine--poly(phosphoribitol) ligase subunit 2: HHL09_16590.
- D-Alanine + (GlcNAc)2 (Gro)2 (ManNAc)1 (Rib-ol)1 (*)1 (P)3 (PP-Und)1 => (Ala)1 (GlcNAc)2 (Gro)2 (ManNAc)1 (Rib-ol)1 (*)1 (P)3 (PP-Und)1. ATP + D-Alanine + G13178 <=> AMP + Diphosphate + G13179 (R12875, EC 6.1.1.13). Catalysed by D-alanine--poly(phosphoribitol) ligase subunit 2: HHL09_16590.
- UDP-D-glucose + 1,2-Diacyl-sn-glycerol => beta-Glc-DAG. UDP-D-glucose + 1,2-Diacyl-sn-glycerol <=> UDP + beta-Glc-DAG (R12898, EC 2.4.1.315). Catalysed by processive 1,2-diacylglycerol beta-glucosyltransferase: HHL09_22605.
- UDP-D-glucose + beta-Glc-DAG => Glc2-DAG. UDP-D-glucose + beta-Glc-DAG <=> UDP + Glc2-DAG (R12899, EC 2.4.1.315). Catalysed by processive 1,2-diacylglycerol beta-glucosyltransferase: HHL09_22605.
- UDP-D-glucose + 1,2-Diacyl-sn-glycerol => alpha-Glc-DAG. UDP-D-glucose + 1,2-Diacyl-sn-glycerol <=> UDP + alpha-Glc-DAG (R12902, EC 2.4.1.337). Catalysed by 1,2-diacylglycerol 3-alpha-glucosyltransferase: HHL09_18930.
